A KEGG organism pathway
Organism: Heterocephalus glaber (naked mole-rat) (Eukaryotes > Animals > Mammals > Rodents)
Projected from a reference pathway through KEGG orthologs, so not all of it need apply to this organism.

Interactions and regulation (reference wiring, genes placed by orthology)
  Key: -> activation, -| inhibition, => induced expression, =| repressed expression, --- binding, -+- dissociation, ..> indirect effect, -/- lost interaction, ... state change.
  Dopamine -> Drd2; Drd1; Drd5; Drd3/Drd4
  Drd2 -| Th (indirect effect)
  Drd5 -> Gnaq; Gnas/Gnal/101705689 [GNAS]
  Gnas/Gnal/101705689 [GNAS] -> Adcy5
  Adcy5 -> 3',5'-Cyclic AMP
  3',5'-Cyclic AMP -> Prkaca/Prkacb
  Prkaca/Prkacb -> Creb1 group (Creb1, Atf2, Atf4, Creb3l1, Creb3l4, Creb3l2, Creb3l3, Creb3, Creb5, Atf6b); Ppp1r1b; Cacna1c/Cacna1d; Grin2a/Grin2b; Gria1 group (Gria1, Gria2, Gria3, Gria4) (phosphorylation)
  Prkaca/Prkacb -> Mapk11 group (Mapk11, Mapk12, Mapk13, Mapk14, Mapk9, Mapk10, Mapk8) (indirect effect)
  Prkaca/Prkacb -| Scn1a (phosphorylation)
  Mapk11 group -> Fos
  Ppp1r1b -| Ppp1cb/Ppp1ca/Ppp1cc
  Ppp1cb/Ppp1ca/Ppp1cc -| Cacna1c/Cacna1d; Grin2a/Grin2b; Gria1 group (dephosphorylation)
  Gnaq -> Plcb4 group (Plcb4, Plcb3, Plcb2, Plcb1)
  Plcb4 group -> D-myo-Inositol 1,4,5-trisphosphate; Diacylglycerol
  D-myo-Inositol 1,4,5-trisphosphate -> Itpr1/Itpr2/Itpr3
  Diacylglycerol -> Prkca/Prkcb/Prkcg
  Prkca/Prkcb/Prkcg -> Fos
  Drd1 -> Gnaq; Gnas/Gnal/101705689 [GNAS]
  Drd1 --- Caly
  Drd2 -> Slc6a3
  Drd2 -> Gnai2 group (Gnai2, Gnai1, Gnai3, Gnao1, Gnb1, Gnb2, Gnb3, Gnb4, Gnb5, Gng2, Gng3, Gng4, Gng5, Gng7, Gng8, Gng10, Gng11, Gng12, Gng14, Gng13, Gngt1, Gngt2); the complex of Arrb1/Arrb2 + Ppp2ca group (Ppp2ca, Ppp2cb, Ppp2r1a, Ppp2r1b, Ppp2r2b, Ppp2r2a, Ppp2r2d, Ppp2r2c, Ppp2r3a, Ppp2r3c, Ppp2r3b, Ppp2r5b, Ppp2r5e, Ppp2r5a, Ppp2r5d, Ppp2r5c, 101704930 [PPP2R5])
  Gnai2 group -> Kcnj3 group (Kcnj3, Kcnj6, Kcnj9, Kcnj5); Plcb4 group
  Gnai2 group -| Cacna1a/Cacna1b; Scn1a; Adcy5
  Drd3/Drd4 -> Gnai2 group
  Calcium cation -> Calm2 group (Calm2, Calml4, Calml6, Calm1, Calml3, Calm3, Calml5, 101714220 [CALM]); Prkca/Prkcb/Prkcg; Creb1 group
  Calm2 group -> Ppp3ca/Ppp3cb/Ppp3cc; Camk2d group (Camk2d, Camk2g, Camk2b, Camk2a)
  Ppp3ca/Ppp3cb/Ppp3cc -| Ppp1r1b; Cacna1c/Cacna1d (dephosphorylation)
  Ppp2ca group -| Akt1/Akt3/Akt2 (dephosphorylation)
  Akt1/Akt3/Akt2 -| Gsk3a/Gsk3b (phosphorylation)
  Gsk3a/Gsk3b -| Grin2a/Grin2b; the complex of Kif5a/Kif5c/Kif5b + Gria1 group (indirect effect)
  Gsk3a/Gsk3b -> the complex of Clock + Bmal1 (indirect effect)

Genes
  Maob (101724899): monoamine oxidase B [K00274; EC 1.4.3.4]
  Maoa (101725537): monoamine oxidase A [K00274; EC 1.4.3.4]
  Th (101721615): tyrosine hydroxylase [K00501; EC 1.14.16.2]
  Tomt (101700140): transmembrane O-methyltransferase [K00545; EC 2.1.1.6]
  Comt (101717730): catechol-O-methyltransferase [K00545; EC 2.1.1.6]
  Ddc (101697555): dopa decarboxylase [K01593; EC 4.1.1.28, 4.1.1.105]
  Calm2 (101704751): calmodulin 2 [K02183]
  Calml4 (101707626): calmodulin like 4 [K02183]
  Calml6 (101712577): calmodulin like 6 [K02183]
  Calm1 (101713746): calmodulin 1 [K02183]
  101714220: calmodulin-like [K02183]
  Calml3 (101716865): calmodulin like 3 [K02183]
  Calm3 (101724181): calmodulin 3 [K02183]
  Calml5 (101725309): calmodulin like 5 [K02183]
  Clock (101725536): clock circadian regulator [K02223; EC 2.3.1.48]
  Bmal1 (101717663): aryl hydrocarbon receptor nuclear translocator like [K02296]
  Prkca (101716044): protein kinase C alpha [K02677; EC 2.7.11.13]
  Gsk3b (101701301): glycogen synthase kinase 3 beta [K03083; EC 2.7.11.26]
  Ppp2r1a (101703470): protein phosphatase 2 scaffold subunit Aalpha [K03456]
  Ppp2r1b (101722244): protein phosphatase 2 scaffold subunit Abeta [K03456]
  Drd1 (101720342): dopamine receptor D1 [K04144]
  Drd2 (101711462): dopamine receptor D2 [K04145]
  Drd3 (101713857): dopamine receptor D3 [K04146]
  Drd4 (101708437): dopamine receptor D4 [K04147]
  Cacna1a (101725815): calcium voltage-gated channel subunit alpha1 A [K04344]
  Prkaca (101707235): protein kinase cAMP-activated catalytic subunit alpha [K04345; EC 2.7.11.11]
  Prkacb (101721558): protein kinase cAMP-activated catalytic subunit beta [K04345; EC 2.7.11.11]
  Gng12 (101725110): G protein subunit gamma 12 [K04347]
  Gng14 (110347195): guanine nucleotide-binding protein G(I)/G(S)/G(O) subunit gamma-12 [K04347]
  Ppp3ca (101698959): protein phosphatase 3 catalytic subunit alpha [K04348; EC 3.1.3.16]
  Ppp3cb (101708178): protein phosphatase 3 catalytic subunit beta [K04348; EC 3.1.3.16]
  Ppp3cc (101719947): protein phosphatase 3 catalytic subunit gamma [K04348; EC 3.1.3.16]
  Ppp2r2b (101700573): protein phosphatase 2 regulatory subunit Bbeta [K04354]
  Ppp2r2a (101708645): protein phosphatase 2 regulatory subunit Balpha [K04354]
  Ppp2r2d (101709789): protein phosphatase 2 regulatory subunit Bdelta [K04354]
  Ppp2r2c (101711517): protein phosphatase 2 regulatory subunit Bgamma [K04354]
  Atf4 (101724287): activating transcription factor 4 [K04374]
  Fos (101718383): Fos proto-oncogene, AP-1 transcription factor subunit [K04379]
  Ppp2ca (101707511): protein phosphatase 2 catalytic subunit alpha [K04382; EC 3.1.3.16]
  Ppp2cb (101726191): protein phosphatase 2 catalytic subunit beta [K04382; EC 3.1.3.16]
  Arrb1 (101703451): arrestin beta 1 [K04439]
  Arrb2 (101709908): arrestin beta 2 [K04439]
  Mapk9 (101698286): mitogen-activated protein kinase 9 [K04440; EC 2.7.11.24]
  Mapk10 (101712980): mitogen-activated protein kinase 10 [K04440; EC 2.7.11.24]
  Mapk8 (101715259): mitogen-activated protein kinase 8 [K04440; EC 2.7.11.24]
  Mapk11 (101705370): mitogen-activated protein kinase 11 [K04441; EC 2.7.11.24]
  Mapk12 (101706002): mitogen-activated protein kinase 12 [K04441; EC 2.7.11.24]
  Mapk13 (101715692): mitogen-activated protein kinase 13 [K04441; EC 2.7.11.24]
  Mapk14 (106007524): mitogen-activated protein kinase 14 [K04441; EC 2.7.11.24]
  Atf2 (101717365): activating transcription factor 2 [K04450]
  Akt1 (101700695): AKT serine/threonine kinase 1 [K04456; EC 2.7.11.1]
  Akt3 (101701289): AKT serine/threonine kinase 3 [K04456; EC 2.7.11.1]
  Akt2 (101719164): AKT serine/threonine kinase 2 [K04456; EC 2.7.11.1]
  Camk2d (101711305): calcium/calmodulin dependent protein kinase II delta [K04515; EC 2.7.11.17]
  Camk2g (101713923): calcium/calmodulin dependent protein kinase II gamma [K04515; EC 2.7.11.17]
  Camk2b (101718749): calcium/calmodulin dependent protein kinase II beta [K04515; EC 2.7.11.17]
  Camk2a (101722229): calcium/calmodulin dependent protein kinase II alpha [K04515; EC 2.7.11.17]
  Gnao1 (101723580): G protein subunit alpha o1 [K04534]
  Gnb1 (101703108): G protein subunit beta 1 [K04536]
  Gnb2 (101711479): G protein subunit beta 2 [K04537]
  Gnb4 (101714761): G protein subunit beta 4 [K04538]
  Gnb5 (101698655): G protein subunit beta 5 [K04539]
  Gng3 (101726057): G protein subunit gamma 3 [K04540]
  Gng4 (101696772): G protein subunit gamma 4 [K04541]
  Gng5 (101718403): G protein subunit gamma 5 [K04542]
  Gng7 (101711281): G protein subunit gamma 7 [K04543]
  Gng8 (106007571): G protein subunit gamma 8 [K04544]
  Gng10 (106007577): guanine nucleotide-binding protein G(I)/G(S)/G(O) subunit gamma-10 [K04545]
  Gng11 (101721082): G protein subunit gamma 11 [K04546]
  Gng13 (101709292): G protein subunit gamma 13 [K04547]
  Gngt1 (101720513): G protein subunit gamma transducin 1 [K04548]
  Gngt2 (101721190): G protein subunit gamma transducin 2 [K04549]
  Gnai2 (101698645): G protein subunit alpha i2 [K04630]
  Gnai1 (101702965): G protein subunit alpha i1 [K04630]
  Gnai3 (101703043): G protein subunit alpha i3 [K04630]
  101705689: guanine nucleotide-binding protein G(s) subunit alpha isoforms short [K04632]
  Gnas (101716905): GNAS complex locus [K04632]
  Gnal (101718578): G protein subunit alpha L [K04633]
  Gnaq (101715420): G protein subunit alpha q [K04634]
  Scn1a (101710495): voltage-gated sodium channel type I alpha [K04833]
  Cacna1b (101697609): calcium voltage-gated channel subunit alpha1 B [K04849]
  Cacna1c (101717129): calcium voltage-gated channel subunit alpha1 C [K04850]
  Cacna1d (101714832): calcium voltage-gated channel subunit alpha1 D [K04851]
  Itpr1 (101706047): inositol 1,4,5-trisphosphate receptor type 1 [K04958]
  Itpr2 (101716022): inositol 1,4,5-trisphosphate receptor type 2 [K04959]
  Itpr3 (101706978): inositol 1,4,5-trisphosphate receptor type 3 [K04960]
  Kcnj3 (101718832): potassium voltage-gated channel subfamily J member 3 [K04997]
  Kcnj5 (101720856): potassium voltage-gated channel subfamily J member 5 [K04999]
  Kcnj6 (101719327): potassium voltage-gated channel subfamily J member 6 [K05000]
  Kcnj9 (101722613): potassium voltage-gated channel subfamily J member 9 [K05002]
  Slc6a3 (101709245): solute carrier family 6 (neurotransmitter transporter, dopamine) member 3 [K05036]
  Gria1 (101724828): glutamate ionotropic receptor AMPA type subunit 1 [K05197]
  Gria2 (101708417): glutamate ionotropic receptor AMPA type subunit 2 [K05198]
  Gria3 (101713289): glutamate ionotropic receptor AMPA type subunit 3 [K05199]
  Gria4 (101698538): glutamate ionotropic receptor AMPA type subunit 4 [K05200]
  Grin2a (101716707): glutamate ionotropic receptor NMDA type subunit 2A [K05209]
  Grin2b (101723091): glutamate ionotropic receptor NMDA type subunit 2B [K05210]
  Drd5 (101716828): dopamine receptor D5 [K05840]
  Plcb4 (101696454): phospholipase C beta 4 [K05858; EC 3.1.4.11]
  Plcb3 (101697744): phospholipase C beta 3 [K05858; EC 3.1.4.11]
  Plcb2 (101708380): phospholipase C beta 2 [K05858; EC 3.1.4.11]
  Plcb1 (101725860): phospholipase C beta 1 [K05858; EC 3.1.4.11]
  Creb1 (101712503): cAMP responsive element binding protein 1 [K05870]
  Ppp1cb (101698044): protein phosphatase 1 catalytic subunit beta [K06269; EC 3.1.3.16]
  Ppp1ca (101705408): protein phosphatase 1 catalytic subunit alpha [K06269; EC 3.1.3.16]
  Ppp1cc (101714468): protein phosphatase 1 catalytic subunit gamma [K06269; EC 3.1.3.16]
  Gnb3 (101718903): G protein subunit beta 3 [K07825]
  Gng2 (101719408): G protein subunit gamma 2 [K07826]
  Adcy5 (101702436): adenylate cyclase 5 [K08045; EC 4.6.1.1]
  Slc18a1 (101703356): solute carrier family 18 member A1 [K08155]
  Slc18a2 (101725597): solute carrier family 18 member A2 [K08155]
  Gsk3a (101717440): glycogen synthase kinase 3 alpha [K08822; EC 2.7.11.26]
  Creb5 (101703315): cAMP responsive element binding protein 5 [K09047]
  Creb3l1 (101698748): cAMP responsive element binding protein 3 like 1 [K09048]
  Creb3l4 (101706643): cAMP responsive element binding protein 3 like 4 [K09048]
  Creb3l2 (101715715): cAMP responsive element binding protein 3 like 2 [K09048]
  Creb3l3 (101716023): cAMP responsive element binding protein 3 like 3 [K09048]
  Creb3 (101718447): cAMP responsive element binding protein 3 [K09048]
  Atf6b (101715793): activating transcription factor 6 beta [K09049]
  Kif5a (101711370): kinesin family member 5A [K10396; EC 5.6.1.3]
  Kif5c (101711539): kinesin family member 5C [K10396; EC 5.6.1.3]
  Kif5b (101718070): kinesin family member 5B [K10396; EC 5.6.1.3]
  Ppp2r3a (101697272): protein phosphatase 2 regulatory subunit B''alpha [K11583]
  Ppp2r3c (101709952): protein phosphatase 2 regulatory subunit B''gamma [K11583]
  Ppp2r3b (101726501): protein phosphatase 2 regulatory subunit B''beta [K11583]
  101704930: serine/threonine-protein phosphatase 2A 56 kDa regulatory subunit alpha isoform-like [K11584]
  Ppp2r5b (101706140): protein phosphatase 2 regulatory subunit B'beta [K11584]
  Ppp2r5e (101711583): protein phosphatase 2 regulatory subunit B'epsilon [K11584]
  Ppp2r5a (101712512): protein phosphatase 2 regulatory subunit B'alpha [K11584]
  Ppp2r5d (101724057): protein phosphatase 2 regulatory subunit B'delta [K11584]
  Ppp2r5c (101726315): protein phosphatase 2 regulatory subunit B'gamma [K11584]
  Caly (101699272): calcyon neuron specific vesicular protein [K15493]
  Ppp1r1b (101708486): protein phosphatase 1 regulatory inhibitor subunit 1B [K15494]
  Prkcb (101722702): protein kinase C beta [K19662; EC 2.7.11.13]
  Prkcg (101698346): protein kinase C gamma [K19663; EC 2.7.11.13]

The pathway described above: Dopaminergic synapse - Heterocephalus glaber (naked mole-rat)
KEGG pathway hgl04728
Class: Organismal Systems > Nervous system
